2-oxosuberate biosynthesis in Methanothermus fervidus DSM 2088

Class: Organic acid metabolism. Proteins placed by automatic annotation (unreviewed entries).

Member: methanogen homoaconitase (EC 4.2.1.114). Genes: hacB (Mfer_0205, E3GXH6)
  (2R)-homocitrate = (2R,3S)-homoisocitrate [RHEA:32303]
